Pathway: RNA polymerase - Rattus norvegicus (rat)
KEGG pathway rno03020
Organism: Rattus norvegicus (rat) (Eukaryotes > Animals > Mammals > Rodents)
Projected from a reference pathway through KEGG orthologs, so not all of it need apply to this organism.
Class: Genetic Information Processing > Transcription

[Genes]
  Polr2b (289561): DNA-directed RNA polymerase II subunit RPB2 [K03010; EC 2.7.7.6]
  Polr2a (363633): DNA-directed RNA polymerase II subunit RPB1 isoform X1 [K03006; EC 2.7.7.6]
  Polr2c (361365): DNA-directed RNA polymerase II subunit RPB3 [K03011]
  Polr2j (288588): DNA-directed RNA polymerase II subunit RPB11-a [K03008]
  Polr2d (364834): DNA-directed RNA polymerase II subunit RPB4 [K03012]
  Polr2g (117017): DNA-directed RNA polymerase II subunit RPB7 [K03015]
  Polr2i (292778): DNA-directed RNA polymerase II subunit RPB9 [K03017]
  Polr2m (192147): DNA-directed RNA polymerase II subunit GRINL1A [K21987]
  Polr3b (362858): DNA-directed RNA polymerase III subunit RPC2 [K03021; EC 2.7.7.6]
  Polr3a (361102): DNA-directed RNA polymerase III subunit RPC1 [K03018; EC 2.7.7.6]
  Polr1c (301246): DNA-directed RNA polymerases I and III subunit RPAC1 [K03027]
  Polr3c (310685): DNA-directed RNA polymerase III subunit RPC3 [K03023]
  Polr3d (306012): DNA-directed RNA polymerase III subunit RPC4 [K03026]
  Polr3e (361640): DNA-directed RNA polymerase III subunit RPC5 [K14721]
  Polr3f (311487): DNA-directed RNA polymerase III subunit RPC6 [K03025]
  Polr3g (685465): DNA-directed RNA polymerase III subunit RPC7 [K03024]
  Polr3gl (690254): DNA-directed RNA polymerase III subunit RPC7-like [K03024]
  Polr3h (300088): DNA-directed RNA polymerase III subunit RPC8 [K03022]
  Crcp (114205): DNA-directed RNA polymerase III subunit RPC9 [K25304]
  Polr3k (366277): DNA-directed RNA polymerase III subunit RPC10 [K03019]
  Polr1b (83582): DNA-directed RNA polymerase I subunit RPA2 [K03002; EC 2.7.7.6]
  Polr1a (83581): DNA-directed RNA polymerase I subunit RPA1 [K02999; EC 2.7.7.6]
  Polr1h (361784): DNA-directed RNA polymerase I subunit RPA12 [K03000]
  Polr1g (680493): DNA-directed RNA polymerase I subunit RPA34 [K25436]
  Polr1f (362728): DNA-directed RNA polymerase I subunit RPA43 [K03004]
  Polr1e (313245): DNA-directed RNA polymerase I subunit RPA49 [K03005]
  Polr2e (690966): DNA-directed RNA polymerases I, II, and III subunit RPABC1 [K03013]
  Polr2f (83503): DNA-directed RNA polymerases I, II, and III subunit RPABC2 [K03014]
  Polr2h (498109): polymerase (RNA) II (DNA directed) polypeptide H [K03016]
  Polr2k (100361574): DNA-directed RNA polymerases I, II, and III subunit RPABC4 [K03009]
  Polr2sl1 (681193): DNA-directed RNA polymerases I [K03007]
  Polr2l (502374): DNA-directed RNA polymerases I, II, and III subunit RPABC5 [K03007]

[References]
  Zhang G et al. Crystal structure of Thermus aquaticus core RNA polymerase at 3.3 A resolution. Cell 98:811-824 (1999) doi:10.1016/S0092-8674(00)81515-9
  Cramer P et al. Architecture of RNA polymerase II and implications for the transcription mechanism. Science 288:640-649 (2000) doi:10.1126/science.288.5466.640
  Hirata A and Murakami KS. Archaeal RNA polymerase. Curr Opin Struct Biol 19:724-31 (2009) doi:10.1016/j.sbi.2009.10.006
  Cramer P et al. Structure of eukaryotic RNA polymerases. Annu Rev Biophys 37:337-52 (2008) doi:10.1146/annurev.biophys.37.032807.130008
  Hillen HS et al. Structural Basis of Poxvirus Transcription: Transcribing and Capping Vaccinia Complexes. Cell 179:1525-1536.e12 (2019) doi:10.1016/j.cell.2019.11.023
